Organism: Glonium stellatum. Proteins placed by automatic annotation (unreviewed entries).

Other members. Genes: AOQ84DRAFT_355053 (A0A8E2EYV3)

Pathway: N-glycan degradation (glycan metabolism) in Glonium stellatum.
